One subsystem of EMBL GEMs Caldicellulosiruptor saccharolyticus DSM 8903, a genome-scale metabolic model of Caldicellulosiruptor saccharolyticus DSM 8903: 7 reactions and 10 genes.
The model file names no subsystems; reactions are grouped by the subsystem or pathway that their identifiers have in BiGG, VMH, KEGG or MetaCyc, so a group may be only a fragment of its pathway.

- L-Alanine <-> D-Alanine in the cytosol. Alanine racemase (EC 5.1.1.1), encoded by WP_011916602.1.
- 2-Oxoglutarate + L-Alanine <-> L-Glutamate + Pyruvate in the cytosol. L-alanine transaminase (EC 2.6.1.2), encoded by WP_011917481.1.
- 2-Oxoglutarate + L-Aspartate <-> L-Glutamate + Oxaloacetate in the cytosol. Aspartate transaminase (EC 2.6.1.1), encoded by WP_011916338.1 or WP_011916595.1 or WP_011917106.1.
- L-Alanine + Oxaloacetate <-> L-Aspartate + Pyruvate in the cytosol. E L-alanine-alpha-keto acid aminotransferase (EC 2.6.1.12), encoded by WP_011916841.1.
- L-Aspartate + ATP + L-Glutamine + H2O -> AMP + L-Asparagine + L-Glutamate + H+ + Diphosphate in the cytosol. Asparagine synthase (glutamine-hydrolysing) (EC 6.3.5.4), encoded by WP_011917185.1 or WP_011917730.1.
- L-Aspartate + H2O + O2 -> Hydrogen peroxide + Ammonium + Oxaloacetate in the cytosol. L-aspartate oxidase (EC 1.4.3.2), encoded by WP_011917297.1.
- L-Aspartate -> Fumarate + Ammonium in the cytosol. L-aspartase (EC 4.3.1.1), encoded by WP_011916676.1.

Subsystem: Alanine and Aspartate Metabolism